FMN biosynthesis in Legionella quinlivanii

Class: Cofactor biosynthesis. Proteins placed by automatic annotation (unreviewed entries).

Sub-pathway: FMN from riboflavin (ATP route)
Step 1 of 1: riboflavin kinase (EC 2.7.1.26); FAD synthase (EC 2.7.7.2). Genes: ribF_1 (Lqui_0576, A0A0W0Y537)
  riboflavin + ATP = FMN + ADP + H(+) [RHEA:14357]
  FMN + ATP + H(+) = FAD + diphosphate [RHEA:17237]
